Glycine biosynthesis in Sphingobacterium phlebotomi

Class: Amino-acid biosynthesis. Proteins placed by automatic annotation (unreviewed entries).

Sub-pathway: glycine from L-serine
Step 1 of 1: glycine hydroxymethyltransferase (EC 2.1.2.1). Genes: glyA (FXV77_02770, A0A5D4HAN6)
  (6R)-5,10-methylene-5,6,7,8-tetrahydrofolate + glycine + H2O = (6S)-5,6,7,8-tetrahydrofolate + L-serine [RHEA:15481]
